1-deoxy-D-xylulose 5-phosphate biosynthesis in Mariprofundus micogutta

Class: Metabolic intermediate biosynthesis. Proteins placed by automatic annotation (unreviewed entries).

Sub-pathway: 1-deoxy-D-xylulose 5-phosphate from D-glyceraldehyde 3-phosphate and pyruvate
Step 1 of 1: 1-deoxy-D-xylulose-5-phosphate synthase (EC 2.2.1.7). Genes: dxs (MMIC_P1187, A0A1L8CMV4)
  D-glyceraldehyde 3-phosphate + pyruvate + H(+) = 1-deoxy-D-xylulose 5-phosphate + CO2 [RHEA:12605]
